L-proline biosynthesis in Plasmodium gallinaceum

Class: Amino-acid biosynthesis. Proteins placed by automatic annotation (unreviewed entries).

Sub-pathway: L-glutamate 5-semialdehyde from L-ornithine
Step 1 of 1: ornithine aminotransferase (EC 2.6.1.13). Genes: OAT (PGAL8A_00137400, A0A1J1GN24)
  a 2-oxocarboxylate + L-ornithine = L-glutamate 5-semialdehyde + an L-alpha-amino acid [RHEA:13877]
  L-ornithine + 2-oxoglutarate = L-glutamate 5-semialdehyde + L-glutamate [RHEA:25160]

Sub-pathway: L-proline from L-glutamate 5-semialdehyde
Step 1 of 1: pyrroline-5-carboxylate reductase (EC 1.5.1.2). Genes: PGAL8A_00164300 (A0A1J1GNR9)
  L-proline + NAD(+) = (S)-1-pyrroline-5-carboxylate + NADH + 2 H(+) [RHEA:14105]
  L-proline + NADP(+) = (S)-1-pyrroline-5-carboxylate + NADPH + 2 H(+) [RHEA:14109]
Step 1 of 1: pyrroline-5-carboxylate reductase (EC 1.5.1.2). Genes: PGAL8A_00164400 (A0A1J1GN88)
  L-proline + NADP(+) = (S)-1-pyrroline-5-carboxylate + NADPH + 2 H(+) [RHEA:14109]
